A KEGG organism pathway
Organism: Polaribacter sp. Q13 (Prokaryotes > Bacteria > Bacteroidota > Polaribacter)
Projected from a reference pathway through KEGG orthologs, so not all of it need apply to this organism.

## Reaction sequence 1 (genes listed for only part of it)
Step 1: Malonyl-[acyl-carrier protein] => Malonyl-[acp] methyl ester. Reaction R09543. No gene is listed for this step.
Step 2: Malonyl-[acp] methyl ester => 3-Ketoglutaryl-[acp] methyl ester. Malonyl-[acp] methyl ester + Malonyl-[acyl-carrier protein] <=> 3-Ketoglutaryl-[acp] methyl ester + CO2 + Acyl-carrier protein (R10115, EC 2.3.1.179, 2.3.1.41). Catalysed by 3-oxoacyl-[acyl-carrier-protein] synthase I: JOP69_12020; 3-oxoacyl-[acyl-carrier-protein] synthase II: fabF (JOP69_11935).
Step 3: 3-Ketoglutaryl-[acp] methyl ester => 3-Hydroxyglutaryl-[acp] methyl ester. 3-Ketoglutaryl-[acp] methyl ester + NADPH + H+ <=> 3-Hydroxyglutaryl-[acp] methyl ester + NADP+ (R10116, EC 1.1.1.100). Catalysed by 3-oxoacyl-[acyl-carrier protein] reductase: fabG (JOP69_02730), JOP69_08150, JOP69_08515, JOP69_17630.
Step 4: 3-Hydroxyglutaryl-[acp] methyl ester => Enoylglutaryl-[acp] methyl ester. 3-Hydroxyglutaryl-[acp] methyl ester <=> Enoylglutaryl-[acp] methyl ester + H2O (R10117, EC 4.2.1.59). Catalysed by 3-hydroxyacyl-[acyl-carrier-protein] dehydratase: JOP69_12025.
Step 5: Enoylglutaryl-[acp] methyl ester => Glutaryl-[acp] methyl ester. Enoylglutaryl-[acp] methyl ester + NADPH + H+ <=> Glutaryl-[acp] methyl ester + NADP+ (R10118, EC 1.3.1.10). Catalysed by enoyl-[acyl-carrier protein] reductase I: JOP69_17275.
Step 6: Glutaryl-[acp] methyl ester => 3-Ketopimeloyl-[acp] methyl ester. Glutaryl-[acp] methyl ester + Malonyl-[acyl-carrier protein] <=> 3-Ketopimeloyl-[acp] methyl ester + CO2 + Acyl-carrier protein (R10119, EC 2.3.1.179, 2.3.1.41). Catalysed by 3-oxoacyl-[acyl-carrier-protein] synthase I: JOP69_12020; 3-oxoacyl-[acyl-carrier-protein] synthase II: fabF.
Step 7: 3-Ketopimeloyl-[acp] methyl ester => 3-Hydroxypimeloyl-[acp] methyl ester. 3-Ketopimeloyl-[acp] methyl ester + NADPH + H+ <=> 3-Hydroxypimeloyl-[acp] methyl ester + NADP+ (R10120, EC 1.1.1.100). Catalysed by 3-oxoacyl-[acyl-carrier protein] reductase: fabG, JOP69_08150, JOP69_08515, JOP69_17630.
Step 8: 3-Hydroxypimeloyl-[acp] methyl ester => Enoylpimeloyl-[acp] methyl ester. 3-Hydroxypimeloyl-[acp] methyl ester <=> Enoylpimeloyl-[acp] methyl ester + H2O (R10121, EC 4.2.1.59). Catalysed by 3-hydroxyacyl-[acyl-carrier-protein] dehydratase: JOP69_12025.
Step 9: Enoylpimeloyl-[acp] methyl ester => Pimeloyl-[acyl-carrier protein] methyl ester. Enoylpimeloyl-[acp] methyl ester + NADPH + H+ <=> Pimeloyl-[acyl-carrier protein] methyl ester + NADP+ (R10122, EC 1.3.1.10). Catalysed by enoyl-[acyl-carrier protein] reductase I: JOP69_17275.
Step 10: Pimeloyl-[acyl-carrier protein] methyl ester => Pimeloyl-[acyl-carrier protein]. Reaction R09725. No gene is listed for this step.

## Further reactions
  Dethiobiotin => Biotin. Dethiobiotin + Sulfur donor + 2 S-Adenosyl-L-methionine + 2 e- + 2 H+ <=> Biotin + 2 L-Methionine + 2 5'-Deoxyadenosine (R01078, EC 2.8.1.6). Catalysed by biotin synthase: bioB (JOP69_10955).
  Biotin => Biotinyl-5'-AMP. ATP + Biotin <=> Diphosphate + Biotinyl-5'-AMP (R01074, EC 6.3.4.15). Catalysed by BirA family transcriptional regulator, biotin operon repressor / biotin---[acetyl-CoA-carboxylase] ligase: JOP69_07945.
  Biotinyl-5'-AMP => Holo-[carboxylase]. Biotinyl-5'-AMP + Apo-[carboxylase] <=> AMP + Holo-[carboxylase] (R05145, EC 6.3.4.15). Catalysed by BirA family transcriptional regulator, biotin operon repressor / biotin---[acetyl-CoA-carboxylase] ligase: JOP69_07945.

Name of this pathway: Biotin metabolism - Polaribacter sp. Q13
KEGG pathway polq00780
Class: Metabolism > Metabolism of cofactors and vitamins
